AGORA2 Pantoea agglomerans 3: Glycine, serine, alanine, and threonine metabolism
Organism: Pantoea agglomerans 3
23 reactions and 26 genes.
Reactions are grouped by the subsystem they have in other AGORA2 strains.

reaction | equation | compartment | EC | gene rule | PMID
ASPKi: aspartate kinase, irreversible | L-aspartate + ATP → 4-Phospho-L-aspartate + ADP | cytoplasm | - | Pantoea_agglomerans_3__.RAST.CDS.3168 or Pantoea_agglomerans_3__.RAST.CDS.2472 or Pantoea_agglomerans_3__.RAST.CDS.2809 | -
ASAD: aspartate-semialdehyde dehydrogenase | L-Aspartate 4-semialdehyde + NADP+ + phosphate ⇌ 4-Phospho-L-aspartate + H+ + NADPH | cytoplasm | 1.2.1.11 | Pantoea_agglomerans_3__.RAST.CDS.3322 | -
CHOLD: choline dehydrogenase | Choline + NAD+ → betaine aldehyde + H+ + NADH | cytoplasm | 1.1.1.-, 1.1.1.1 | Pantoea_agglomerans_3__.RAST.CDS.883 | -
BETALDHx: betaine-aldehyde dehydrogenase | betaine aldehyde + H2O + NAD+ → glycine betaine + 2 H+ + NADH | cytoplasm | 1.2.1.8 | Pantoea_agglomerans_3__.RAST.CDS.884 | -
BETALDHy: betaine-aldehyde dehydrogenase | betaine aldehyde + H2O + NADP+ → glycine betaine + 2 H+ + NADPH | cytoplasm | 1.2.1.8 | Pantoea_agglomerans_3__.RAST.CDS.884 | -
HSDx: homoserine dehydrogenase (NADH) | L-homoserine + NAD+ ⇌ L-Aspartate 4-semialdehyde + H+ + NADH | cytoplasm | 1.1.1.3 | Pantoea_agglomerans_3__.RAST.CDS.2472 or Pantoea_agglomerans_3__.RAST.CDS.3168 | -
HSDy: homoserine dehydrogenase (NADPH) | L-homoserine + NADP+ ⇌ L-Aspartate 4-semialdehyde + H+ + NADPH | cytoplasm | 1.1.1.3 | Pantoea_agglomerans_3__.RAST.CDS.2472 or Pantoea_agglomerans_3__.RAST.CDS.3168 | -
HSK: homoserine kinase | ATP + L-homoserine → ADP + H+ + O-phosphonato-L-homoserine(2-) | cytoplasm | 2.7.1.39 | Pantoea_agglomerans_3__.RAST.CDS.2471 | -
THRS: Threonine Synthase | H2O + O-phosphonato-L-homoserine(2-) → phosphate + L-threonine | cytoplasm | 4.2.3.1 | Pantoea_agglomerans_3__.RAST.CDS.2470 | -
THRAi: Threonine aldolase | L-threonine → Acetaldehyde + Glycine | cytoplasm | - | Pantoea_agglomerans_3__.RAST.CDS.1815 | -
GCCa: glycine-cleavage complex | Glycine + H+ + Lipoylprotein → S-Aminomethyldihydrolipoylprotein + CO2 | cytoplasm | 1.4.4.2 | Pantoea_agglomerans_3__.RAST.CDS.3755 | -
GCCb: glycine cleavage complex | S-Aminomethyldihydrolipoylprotein + 5,6,7,8-Tetrahydrofolate → Dihydrolipolprotein + 5,10-Methylenetetrahydrofolate + Ammonium | cytoplasm | 2.1.2.10 | Pantoea_agglomerans_3__.RAST.CDS.3753 and Pantoea_agglomerans_3__.RAST.CDS.3754 | -
GCCc: glycine-cleavage complex | Dihydrolipolprotein + NAD+ → H+ + Lipoylprotein + NADH | cytoplasm | 1.8.1.4 | (Pantoea_agglomerans_3__.RAST.CDS.3755 and Pantoea_agglomerans_3__.RAST.CDS.3754) or (unknown gene and Pantoea_agglomerans_3__.RAST.CDS.3754 and unknown gene) | -
GLYATi: glycine C-acetyltransferase irreversible | Acetyl-CoA + Glycine → L-2-amino-3-oxobutanoic acid + CoA | cytoplasm | - | Pantoea_agglomerans_3__.RAST.CDS.3130 | -
THRD: L-threonine dehydrogenase | NAD+ + L-threonine → L-2-amino-3-oxobutanoic acid + H+ + NADH | cytoplasm | 1.1.1.103 | Pantoea_agglomerans_3__.RAST.CDS.3131 | -
THRD_L: L-Threonine Deaminase | L-threonine → 2-Oxobutanoate + Ammonium | cytoplasm | 4.3.1.19 | Pantoea_agglomerans_3__.RAST.CDS.4174 or Pantoea_agglomerans_3__.RAST.CDS.3192 | -
PGCDr: 3-Phospho-D-glycerateNAD+ 2-oxidoreductase | 3-Phospho-D-glycerate + NAD+ ⇌ 3-phosphonatooxypyruvate(3-) + H+ + NADH | cytoplasm | 1.1.1.95 | Pantoea_agglomerans_3__.RAST.CDS.684 or Pantoea_agglomerans_3__.RAST.CDS.3234 or Pantoea_agglomerans_3__.RAST.CDS.4091 or Pantoea_agglomerans_3__.RAST.CDS.3745 | -
PSERT: Phosphoserine Transaminase | 3-phosphonatooxypyruvate(3-) + L-glutamate → 2-Oxoglutarate + O-Phospho-L-serine | cytoplasm | 2.6.1.52 | Pantoea_agglomerans_3__.RAST.CDS.1793 | -
PSP_L: Phosphoserine Phosphatase (L-Serine) | H2O + O-Phospho-L-serine → phosphate + L-serine | cytoplasm | 3.1.3.3 | Pantoea_agglomerans_3__.RAST.CDS.2502 or Pantoea_agglomerans_3__.RAST.CDS.1841 | -
GHMT2: glycine hydroxymethyltransferase | L-serine + 5,6,7,8-Tetrahydrofolate → Glycine + H2O + 5,10-Methylenetetrahydrofolate | cytoplasm | - | Pantoea_agglomerans_3__.RAST.CDS.222 | -
SPTc: serine-pyruvate aminotransferase | Pyruvate + L-serine ⇌ L-alanine + 3-hydroxypyruvate | cytoplasm | 2.6.1.51 | Pantoea_agglomerans_3__.RAST.CDS.2284 and Pantoea_agglomerans_3__.RAST.CDS.2284 | -
GLYD: glycerate dehydrogenase | H+ + 3-hydroxypyruvate + NADH ⇌ D-glycerate + NAD+ | cytoplasm | 1.1.1.29 | Pantoea_agglomerans_3__.RAST.CDS.4060 | -
GLYDy: Glycerate dehydrogenase (NADP) | H+ + 3-hydroxypyruvate + NADPH ⇌ D-glycerate + NADP+ | cytoplasm | 1.1.1.79, 1.1.1.81 | Pantoea_agglomerans_3__.RAST.CDS.4060 | -

Genes: Pantoea_agglomerans_3__.RAST.CDS.3322, Pantoea_agglomerans_3__.RAST.CDS.3168, Pantoea_agglomerans_3__.RAST.CDS.2472, Pantoea_agglomerans_3__.RAST.CDS.2809, Pantoea_agglomerans_3__.RAST.CDS.884, Pantoea_agglomerans_3__.RAST.CDS.883, Pantoea_agglomerans_3__.RAST.CDS.3755, Pantoea_agglomerans_3__.RAST.CDS.3753, Pantoea_agglomerans_3__.RAST.CDS.3754, Pantoea_agglomerans_3__.RAST.CDS.222, Pantoea_agglomerans_3__.RAST.CDS.3130, Pantoea_agglomerans_3__.RAST.CDS.4060, Pantoea_agglomerans_3__.RAST.CDS.2471, Pantoea_agglomerans_3__.RAST.CDS.684, Pantoea_agglomerans_3__.RAST.CDS.3234, Pantoea_agglomerans_3__.RAST.CDS.4091, Pantoea_agglomerans_3__.RAST.CDS.3745, Pantoea_agglomerans_3__.RAST.CDS.1793, Pantoea_agglomerans_3__.RAST.CDS.2502, Pantoea_agglomerans_3__.RAST.CDS.1841, Pantoea_agglomerans_3__.RAST.CDS.2284, Pantoea_agglomerans_3__.RAST.CDS.1815, Pantoea_agglomerans_3__.RAST.CDS.3131, Pantoea_agglomerans_3__.RAST.CDS.4174, Pantoea_agglomerans_3__.RAST.CDS.3192, Pantoea_agglomerans_3__.RAST.CDS.2470